GMP biosynthesis in Malaciobacter pacificus

Class: Purine metabolism. Proteins placed by automatic annotation (unreviewed entries).

Sub-pathway: GMP from XMP (L-Gln route)
Step 1 of 1: GMP synthase (glutamine-hydrolyzing) (EC 6.3.5.2). Genes: guaA (APAC_1623, A0A5C2H8S1)
  XMP + L-glutamine + ATP + H2O = GMP + L-glutamate + AMP + diphosphate + 2 H(+) [RHEA:11680]
